L-homocysteine biosynthesis in Flavobacterium psychrotolerans

Class: Amino-acid biosynthesis. Proteins placed by automatic annotation (unreviewed entries).

Sub-pathway: L-homocysteine from S-adenosyl-L-homocysteine
Step 1 of 1: adenosylhomocysteinase (EC 3.13.2.1). Genes: ahcY (DB895_10780, A0A2U1JHF1)
  S-adenosyl-L-homocysteine + H2O = L-homocysteine + adenosine [RHEA:21708]
